Arginine biosynthesis - Duganella dendranthematis
KEGG pathway dug00220
Organism: Duganella dendranthematis (Prokaryotes > Bacteria > Betaproteobacteria > Duganella)
Genes are placed on KEGG's reference pathway by orthology. The organism may not use every step.
Class: Metabolism > Amino acid metabolism

[Arginine biosynthesis, ornithine => arginine (module M00844, complete in this genome)]
Step 1: Carbamoyl phosphate + L-Ornithine => L-Citrulline. Carbamoyl phosphate + L-Ornithine <=> Orthophosphate + L-Citrulline (R01398, EC 2.1.3.3). Catalysed by ornithine carbamoyltransferase: argF (HH213_19940).
Step 2: L-Citrulline + L-Aspartate => N-(L-Arginino)succinate. ATP + L-Citrulline + L-Aspartate <=> AMP + Diphosphate + N-(L-Arginino)succinate (R01954, EC 6.3.4.5). Catalysed by argininosuccinate synthase: HH213_19935.
Step 3: N-(L-Arginino)succinate => L-Arginine + Fumarate. N-(L-Arginino)succinate <=> Fumarate + L-Arginine (R01086, EC 4.3.2.1). Catalysed by argininosuccinate lyase: argH (HH213_06980).

[Ornithine-ammonia cycle (module M00978, partly present)]
Step 1: Ammonia => L-Glutamine. ATP + L-Glutamate + Ammonia <=> ADP + Orthophosphate + L-Glutamine (R00253, EC 6.3.1.2). Catalysed by glutamine synthetase: HH213_07960, HH213_07990.
Step 2: L-Glutamine => Carbamoyl phosphate. 2 ATP + L-Glutamine + HCO3- + H2O <=> 2 ADP + Orthophosphate + L-Glutamate + Carbamoyl phosphate (R00575, EC 6.3.5.5). Catalysed by carbamoyl-phosphate synthase large subunit: carB (HH213_22055); carbamoyl-phosphate synthase small subunit: carA (HH213_22050).
Step 3: Carbamoyl phosphate => L-Citrulline. Reaction R01398 (argF), as in step 1 of module M00844.
Step 4: L-Citrulline => N-(L-Arginino)succinate. Reaction R01954 (HH213_19935), as in step 2 of module M00844.
Step 5: N-(L-Arginino)succinate => L-Arginine. Reaction R01086 (argH), as in step 3 of module M00844.
Step 6: L-Arginine => CO2 + Ammonia. Reaction R13308. No gene is listed for this step.

[Ornithine biosynthesis, glutamate => ornithine (module M00028, partly present)]
Step 1: L-Glutamate => N-Acetyl-L-glutamate. Acetyl-CoA + L-Glutamate <=> CoA + N-Acetyl-L-glutamate (R00259, EC 2.3.1.1). Catalysed by glutamate N-acetyltransferase / amino-acid N-acetyltransferase: argJ (HH213_16460); amino-acid N-acetyltransferase: argA (HH213_03870).
Step 2: N-Acetyl-L-glutamate => N-Acetyl-L-glutamate 5-phosphate. ATP + N-Acetyl-L-glutamate <=> ADP + N-Acetyl-L-glutamate 5-phosphate (R02649, EC 2.7.2.8). Catalysed by acetylglutamate kinase: argB (HH213_11505).
Step 3: N-Acetyl-L-glutamate 5-phosphate => N-Acetyl-L-glutamate 5-semialdehyde. N-Acetyl-L-glutamate 5-semialdehyde + Orthophosphate + NADP+ <=> N-Acetyl-L-glutamate 5-phosphate + NADPH + H+ (R03443, EC 1.2.1.38). Catalysed by N-acetyl-gamma-glutamyl-phosphate reductase: HH213_15510.
Step 4: N-Acetyl-L-glutamate 5-semialdehyde => N-Acetylornithine. Reaction R02283. No gene is listed for this step.
Step 5: N-Acetylornithine <=> L-Ornithine. N-Acetylornithine + L-Glutamate <=> L-Ornithine + N-Acetyl-L-glutamate (R02282, EC 2.3.1.35). Catalysed by glutamate N-acetyltransferase / amino-acid N-acetyltransferase: argJ.

[Further reactions]
* L-Glutamate <=> Ammonia. L-Glutamate + NAD+ + H2O <=> 2-Oxoglutarate + Ammonia + NADH + H+ (R00243, EC 1.4.1.2, 1.4.1.3). Catalysed by glutamate dehydrogenase (NAD(P)+): HH213_21620; glutamate dehydrogenase: HH213_09015.
* L-Glutamate <=> Ammonia. L-Glutamate + NADP+ + H2O <=> 2-Oxoglutarate + Ammonia + NADPH + H+ (R00248, EC 1.4.1.3). Catalysed by glutamate dehydrogenase (NAD(P)+): HH213_21620.
* L-Glutamine => Ammonia. L-Glutamine + H2O <=> L-Glutamate + Ammonia (R00256, EC 6.3.5.5). Catalysed by carbamoyl-phosphate synthase large subunit: carB; carbamoyl-phosphate synthase small subunit: carA.
* Urea => Ammonia + HCO3-. Urea + 2 H2O <=> HCO3- + 2 Ammonia (R13420, EC 3.5.1.5). Catalysed by urease subunit alpha: ureC (HH213_23275); urease subunit beta: HH213_23270; urease subunit gamma: HH213_23265.
* 2-Oxoglutarate => L-Glutamate. L-Alanine + 2-Oxoglutarate <=> Pyruvate + L-Glutamate (R00258, EC 2.6.1.2). Catalysed by alanine-synthesizing transaminase: HH213_02915.

[Modules complete in this genome]
* Arginine biosynthesis, ornithine => arginine (M00844)
